One subsystem of AGORA2 Kingella oralis ATCC 51147, a genome-scale metabolic model of Kingella oralis ATCC 51147, version 2.01: 7 reactions and 8 genes.
Reactions are grouped by the subsystem they have in other AGORA2 strains.

1. 2-Hydroxybutyrate:NAD+ Oxidoreductase, EC 1.1.1.27
   2-Hydroxybutyrate + NAD+ <-> 2-Oxobutanoate + H+ + NADH  (cytoplasm)
   Genes: g.2656.peg.135 or g.2656.peg.2807
   Rhea 36374; KEGG R01000; MetaNetX MNXR94796

2. Acetoacetyl Coenzyme A:Acetate Coa-Transferase, EC 6.2.1.16
   Acetoacetate + ATP + CoA -> Acetoacetyl-CoA + AMP + Diphosphate  (cytoplasm)
   Genes: g.2656.peg.800 and unknown gene
   Rhea 16120; KEGG R01357; MetaNetX MNXR95136

3. 3-Oxopropanoate:NADP+ oxidoreductase (decarboxylating, CoA-acetylating)
   CoA + 3-oxopropanoate + NADP+ <-> H+ + Malonyl-CoA + NADPH  (cytoplasm)
   Genes: g.2656.peg.174
   MetaNetX MNXR8994

4. Malonyl CoA pyruvate carboxytransferase
   Malonyl-CoA + Pyruvate <-> Acetyl-CoA + Oxaloacetate  (cytoplasm)
   Genes: g.2656.peg.717 or g.2656.peg.149
   MetaNetX MNXR14578

5. S 2 Methyl 3 oxopropanoyl CoA pyruvate carboxyltransferase
   (S)-methylmalonyl-CoA(5-) + Pyruvate <-> Oxaloacetate + Propanoyl-CoA  (cytoplasm)
   Genes: g.2656.peg.717 or g.2656.peg.149
   MetaNetX MNXR84576

6. Phosphate acetyltransferase, EC 2.3.1.8
   phosphate + Propanoyl-CoA -> CoA + Propanoyl phosphate  (cytoplasm)
   Genes: g.2656.peg.1139
   MetaNetX MNXR4501

7. Propionate kinase, EC 2.7.2.1
   ADP + Propanoyl phosphate <-> ATP + Propionate  (cytoplasm)
   Genes: g.2656.peg.971
   MetaNetX MNXR4375

Genes: g.2656.peg.135, g.2656.peg.2807, g.2656.peg.800, g.2656.peg.717, g.2656.peg.149, g.2656.peg.174, g.2656.peg.971, g.2656.peg.1139

Subsystem: Propanoate metabolism